Drug metabolism - cytochrome P450 in Brachybacterium epidermidis
Subsystem of 2781983.3 (emmamglass/ProbioticsAndWomensHealth), a genome-scale metabolic model of Brachybacterium epidermidis. It holds 5 reactions and 5 genes.
The model file names no subsystems; reactions are grouped by the subsystem or pathway that their identifiers have in BiGG, VMH, KEGG or MetaCyc, so a group may be only a fragment of its pathway.
The model names genes by KEGG entries, such as bsm:BSM4216_0410. These are probably homologs, not this organism's own genes.

1. 2-phenyl-1,3-propanediol monocarbamate:NAD+ oxidoreductase, EC 1.1.1.1
   2-Phenyl-1,3-propanediol monocarbamate + NAD <-> 3-Carbamoyl-2-phenylpropionaldehyde + NADH + H+  (cytosol)
   Genes: bsm:BSM4216_0410 or bfa:Bfae_07850 or msm:MSMEG_6616

2. 4-hydroxy-5-phenyltetrahydro-1,3-oxazin-2-one:NAD+ oxidoreductase, EC 1.1.1.1
   4-Hydroxy-5-phenyltetrahydro-1,3-oxazin-2-one + NAD -> 5-Phenyl-1,3-oxazinane-2,4-dione + NADH + H+  (cytosol)
   Genes: bsm:BSM4216_0410 or bfa:Bfae_07850 or msm:MSMEG_6616

3. alcophosphamide:NAD+ oxidoreductase, EC 1.1.1.1
   Aldophosphamide + NADH + H+ <-> Alcophosphamide + NAD  (cytosol)
   Genes: bsm:BSM4216_0410 or bfa:Bfae_07850 or msm:MSMEG_6616

4. tamoxifen,NADPH:oxygen oxidoreductase (N-oxide-forming), EC 1.14.13.8
   Tamoxifen + NADPH + O2 <-> Tamoxifen N-oxide + H2O + NADP  (cytosol)
   Genes: strd:NI25_35640

5. 4-Glutathionyl Cyclophosphamide Hydrolase, EC 2.5.1.18
   GSH + Aldophosphamide <-> 4-Glutathionyl cyclophosphamide + H2O  (cytosol)
   Genes: cyi:CBM981_1179

Genes: bsm:BSM4216_0410, bfa:Bfae_07850, msm:MSMEG_6616, strd:NI25_35640, cyi:CBM981_1179